Lipoic acid metabolism - Moschus berezovskii (Chinese forest musk deer)
KEGG pathway mbez00785
Organism: Moschus berezovskii (Chinese forest musk deer) (Eukaryotes > Animals > Mammals > Artiodactyla)
Projected from a reference pathway through KEGG orthologs, so not all of it need apply to this organism.
Class: Metabolism > Metabolism of cofactors and vitamins

Pyruvate oxidation, pyruvate => acetyl-CoA (module M00307, complete in this genome)
1. Pyruvate + Thiamin diphosphate => 2-(alpha-Hydroxyethyl)thiamine diphosphate. Pyruvate + Thiamin diphosphate <=> 2-(alpha-Hydroxyethyl)thiamine diphosphate + CO2 (R00014, EC 1.2.4.1). Catalysed by pyruvate dehydrogenase E1 component subunit alpha: PDHA2 (129562118), PDHA1 (129564493); pyruvate dehydrogenase E1 component subunit beta: PDHB (129547967).
2. 2-(alpha-Hydroxyethyl)thiamine diphosphate + Enzyme N6-(lipoyl)lysine <=> [Dihydrolipoyllysine-residue acetyltransferase] S-acetyldihydrolipoyllysine + Thiamin diphosphate (R03270, EC 1.2.4.1). Catalysed by pyruvate dehydrogenase E1 component subunit alpha: PDHA2, PDHA1; pyruvate dehydrogenase E1 component subunit beta: PDHB.
3. [Dihydrolipoyllysine-residue acetyltransferase] S-acetyldihydrolipoyllysine => Acetyl-CoA + Enzyme N6-(dihydrolipoyl)lysine. Acetyl-CoA + Enzyme N6-(dihydrolipoyl)lysine <=> CoA + [Dihydrolipoyllysine-residue acetyltransferase] S-acetyldihydrolipoyllysine (R02569, EC 2.3.1.12). Catalysed by pyruvate dehydrogenase E2 component (dihydrolipoyllysine-residue acetyltransferase): DLAT (129554326).
* Alternative to steps 1-3: Pyruvate => Acetyl-CoA. Pyruvate + CoA + NAD+ <=> Acetyl-CoA + CO2 + NADH + H+ (R00209, EC 1.2.1.104). Catalysed by pyruvate dehydrogenase E1 component subunit alpha: PDHA2, PDHA1; pyruvate dehydrogenase E1 component subunit beta: PDHB; dihydrolipoyl dehydrogenase: DLD (129552405); pyruvate dehydrogenase E2 component (dihydrolipoyllysine-residue acetyltransferase): DLAT.
4. Enzyme N6-(dihydrolipoyl)lysine <=> Enzyme N6-(lipoyl)lysine. Enzyme N6-(dihydrolipoyl)lysine + NAD+ <=> Enzyme N6-(lipoyl)lysine + NADH + H+ (R07618, EC 1.8.1.4). Catalysed by dihydrolipoyl dehydrogenase: DLD.

Glycine cleavage system (module M00621, complete in this genome)
1. Glycine + Lipoylprotein <=> [Protein]-S8-aminomethyldihydrolipoyllysine + CO2 (R03425, EC 1.4.4.2). Catalysed by glycine cleavage system P protein (glycine dehydrogenase): GLDC (129557587).
2. [Protein]-S8-aminomethyldihydrolipoyllysine + Tetrahydrofolate <=> Dihydrolipoylprotein + 5,10-Methylenetetrahydrofolate + Ammonia (R04125, EC 2.1.2.10). Catalysed by glycine cleavage system T protein (aminomethyltransferase): AMT (129547835).
3. Dihydrolipoylprotein <=> Lipoylprotein. Dihydrolipoylprotein + NAD+ <=> Lipoylprotein + NADH + H+ (R03815, EC 1.8.1.4). Catalysed by dihydrolipoyl dehydrogenase: DLD.
4. From the substrate of step 2: Glycine + Tetrahydrofolate => Ammonia + 5,10-Methylenetetrahydrofolate. Glycine + Tetrahydrofolate + NAD+ <=> 5,10-Methylenetetrahydrofolate + Ammonia + CO2 + NADH + H+ (R01221, EC 1.4.1.27). Catalysed by glycine cleavage system P protein (glycine dehydrogenase): GLDC; dihydrolipoyl dehydrogenase: DLD; glycine cleavage system T protein (aminomethyltransferase): AMT; glycine cleavage system H protein: 129538662, 129539936, GCSH (129547239).

Lipoic acid biosynthesis, animals and bacteria, octanoyl-ACP => dihydrolipoyl-H => dihydrolipoyl-E2 (module M00883, complete in this genome)
1. Octanoyl-[acp] => [Glycine cleavage system H]-N6-octanoyl-L-lysine. Octanoyl-[acp] + Glycine cleavage system H <=> [Glycine cleavage system H]-N6-octanoyl-L-lysine + Acyl-carrier protein (R12428, EC 2.3.1.181). Catalysed by lipoyl(octanoyl) transferase 2: LIPT2 (129554667).
2. [Glycine cleavage system H]-N6-octanoyl-L-lysine => Dihydrolipoylprotein. [Glycine cleavage system H]-N6-octanoyl-L-lysine + [Fe-S] cluster scaffold protein carrying a [4Fe-4S]2+ cluster + 2 S-Adenosyl-L-methionine + 2 Reduced [2Fe-2S] ferredoxin + 8 H+ <=> Dihydrolipoylprotein + [Fe-S] cluster scaffold protein + 2 Hydrogen sulfide + 4 Fe2+ + 2 L-Methionine + 2 5'-Deoxyadenosine + 2 Oxidized [2Fe-2S] ferredoxin (R12424, EC 2.8.1.8). Catalysed by lipoyl synthase: LIAS (129562069).
3. Dihydrolipoylprotein => Enzyme N6-(dihydrolipoyl)lysine. Dihydrolipoylprotein + Lipoyl-carrier protein E2 <=> Glycine cleavage system H + Enzyme N6-(dihydrolipoyl)lysine (R12432, EC 2.3.1.204). Catalysed by lipoyltransferase 1: LIPT1 (129539856).

Lipoic acid biosynthesis, plants and bacteria, octanoyl-ACP => dihydrolipoyl-E2/H (module M00881, partly present)
1. Octanoyl-[acp] => [Lipoyl-carrier protein E2]-N6-octanoyl-L-lysine. Octanoyl-[acp] + Lipoyl-carrier protein E2 <=> [Lipoyl-carrier protein E2]-N6-octanoyl-L-lysine + Acyl-carrier protein (R12427, EC 2.3.1.181). Catalysed by lipoyltransferase 1: LIPT1.
2. [Lipoyl-carrier protein E2]-N6-octanoyl-L-lysine => Enzyme N6-(dihydrolipoyl)lysine. [Lipoyl-carrier protein E2]-N6-octanoyl-L-lysine + [Fe-S] cluster scaffold protein carrying a [4Fe-4S]2+ cluster + 2 S-Adenosyl-L-methionine + 2 Reduced [2Fe-2S] ferredoxin + 8 H+ <=> Enzyme N6-(dihydrolipoyl)lysine + [Fe-S] cluster scaffold protein + 2 Hydrogen sulfide + 4 Fe2+ + 2 L-Methionine + 2 5'-Deoxyadenosine + 2 Oxidized [2Fe-2S] ferredoxin (R12423, EC 2.8.1.8). Catalysed by lipoyl synthase: LIAS.
3. From the substrate of step 1: Octanoyl-[acp] => [Glycine cleavage system H]-N6-octanoyl-L-lysine. Reaction R12428 (LIPT2), as in step 1 of module M00883.
4. [Glycine cleavage system H]-N6-octanoyl-L-lysine => Dihydrolipoylprotein. Reaction R12424 (LIAS), as in step 2 of module M00883.

Further reactions
* Links Enzyme N6-(dihydrolipoyl)lysine + 2-Methylpropanoyl-CoA and [Dihydrolipoyllysine-residue (2-methylpropanoyl)transferase] S-(2-methylpropanoyl)dihydrolipoyllysine. 2-Methylpropanoyl-CoA + Enzyme N6-(dihydrolipoyl)lysine <=> CoA + [Dihydrolipoyllysine-residue (2-methylpropanoyl)transferase] S-(2-methylpropanoyl)dihydrolipoyllysine (R02662, EC 2.3.1.168). Catalysed by 2-oxoisovalerate dehydrogenase E2 component (dihydrolipoyl transacylase): DBT (129540917).
* Links Enzyme N6-(dihydrolipoyl)lysine + (S)-2-Methylbutanoyl-CoA and [Dihydrolipoyllysine-residue (2-methylpropanoyl)transferase] S-(2-methylbutanoyl)dihydrolipoyllysine. (S)-2-Methylbutanoyl-CoA + Enzyme N6-(dihydrolipoyl)lysine <=> CoA + [Dihydrolipoyllysine-residue (2-methylpropanoyl)transferase] S-(2-methylbutanoyl)dihydrolipoyllysine (R03174, EC 2.3.1.168). Catalysed by 2-oxoisovalerate dehydrogenase E2 component (dihydrolipoyl transacylase): DBT.
* Links Enzyme N6-(dihydrolipoyl)lysine + 3-Methylbutanoyl-CoA and [Dihydrolipoyllysine-residue (2-methylpropanoyl)transferase] S-(3-methylbutanoyl)dihydrolipoyllysine. 3-Methylbutanoyl-CoA + Enzyme N6-(dihydrolipoyl)lysine <=> CoA + [Dihydrolipoyllysine-residue (2-methylpropanoyl)transferase] S-(3-methylbutanoyl)dihydrolipoyllysine (R04097, EC 2.3.1.168). Catalysed by 2-oxoisovalerate dehydrogenase E2 component (dihydrolipoyl transacylase): DBT.
* 2-Oxoglutarate + Thiamin diphosphate => 3-Carboxy-1-hydroxypropyl-ThPP. 2-Oxoglutarate + Thiamin diphosphate <=> 3-Carboxy-1-hydroxypropyl-ThPP + CO2 (R00621, EC 1.2.4.2). Catalysed by 2-oxoglutarate dehydrogenase E1 component: OGDH (129552559), OGDHL (129555998).
* 3-Carboxy-1-hydroxypropyl-ThPP + Enzyme N6-(lipoyl)lysine <=> [Dihydrolipoyllysine-residue succinyltransferase] S-succinyldihydrolipoyllysine + Thiamin diphosphate (R03316, EC 1.2.4.2). Catalysed by 2-oxoglutarate dehydrogenase E1 component: OGDH, OGDHL.
* Links Thiamin diphosphate + 3-Methyl-2-oxobutanoic acid and 2-Methyl-1-hydroxypropyl-ThPP. 3-Methyl-2-oxobutanoic acid + Thiamin diphosphate <=> 2-Methyl-1-hydroxypropyl-ThPP + CO2 (R07599, EC 1.2.4.4). Catalysed by 2-oxoisovalerate dehydrogenase E1 component subunit alpha: BCKDHA (129546777); 2-oxoisovalerate dehydrogenase E1 component subunit beta: BCKDHB (129560747).
* Links 2-Methyl-1-hydroxypropyl-ThPP + Enzyme N6-(lipoyl)lysine and Thiamin diphosphate + [Dihydrolipoyllysine-residue (2-methylpropanoyl)transferase] S-(2-methylpropanoyl)dihydrolipoyllysine. 2-Methyl-1-hydroxypropyl-ThPP + Enzyme N6-(lipoyl)lysine <=> [Dihydrolipoyllysine-residue (2-methylpropanoyl)transferase] S-(2-methylpropanoyl)dihydrolipoyllysine + Thiamin diphosphate (R07600, EC 1.2.4.4). Catalysed by 2-oxoisovalerate dehydrogenase E1 component subunit alpha: BCKDHA; 2-oxoisovalerate dehydrogenase E1 component subunit beta: BCKDHB.
* Links Thiamin diphosphate + 4-Methyl-2-oxopentanoate and 3-Methyl-1-hydroxybutyl-ThPP. 4-Methyl-2-oxopentanoate + Thiamin diphosphate <=> 3-Methyl-1-hydroxybutyl-ThPP + CO2 (R07601, EC 1.2.4.4). Catalysed by 2-oxoisovalerate dehydrogenase E1 component subunit alpha: BCKDHA; 2-oxoisovalerate dehydrogenase E1 component subunit beta: BCKDHB.
* Links 3-Methyl-1-hydroxybutyl-ThPP + Enzyme N6-(lipoyl)lysine and Thiamin diphosphate + [Dihydrolipoyllysine-residue (2-methylpropanoyl)transferase] S-(3-methylbutanoyl)dihydrolipoyllysine. 3-Methyl-1-hydroxybutyl-ThPP + Enzyme N6-(lipoyl)lysine <=> [Dihydrolipoyllysine-residue (2-methylpropanoyl)transferase] S-(3-methylbutanoyl)dihydrolipoyllysine + Thiamin diphosphate (R07602, EC 1.2.4.4). Catalysed by 2-oxoisovalerate dehydrogenase E1 component subunit alpha: BCKDHA; 2-oxoisovalerate dehydrogenase E1 component subunit beta: BCKDHB.
* Links Thiamin diphosphate + (S)-3-Methyl-2-oxopentanoic acid and 2-Methyl-1-hydroxybutyl-ThPP. (S)-3-Methyl-2-oxopentanoic acid + Thiamin diphosphate <=> 2-Methyl-1-hydroxybutyl-ThPP + CO2 (R07603, EC 1.2.4.4). Catalysed by 2-oxoisovalerate dehydrogenase E1 component subunit alpha: BCKDHA; 2-oxoisovalerate dehydrogenase E1 component subunit beta: BCKDHB.
* Links 2-Methyl-1-hydroxybutyl-ThPP + Enzyme N6-(lipoyl)lysine and Thiamin diphosphate + [Dihydrolipoyllysine-residue (2-methylpropanoyl)transferase] S-(2-methylbutanoyl)dihydrolipoyllysine. 2-Methyl-1-hydroxybutyl-ThPP + Enzyme N6-(lipoyl)lysine <=> [Dihydrolipoyllysine-residue (2-methylpropanoyl)transferase] S-(2-methylbutanoyl)dihydrolipoyllysine + Thiamin diphosphate (R07604, EC 1.2.4.4). Catalysed by 2-oxoisovalerate dehydrogenase E1 component subunit alpha: BCKDHA; 2-oxoisovalerate dehydrogenase E1 component subunit beta: BCKDHB.
* Thiamin diphosphate + 2-Oxoadipate => 4-Carboxy-1-hydroxybutyryl-ThPP. 2-Oxoadipate + Thiamin diphosphate <=> 4-Carboxy-1-hydroxybutyryl-ThPP + CO2 (R13166, EC 1.2.4.-). Catalysed by 2-oxoadipate dehydrogenase E1 component: DHTKD1 (129557058).
* 4-Carboxy-1-hydroxybutyryl-ThPP + Enzyme N6-(lipoyl)lysine <=> [Dihydrolipoyllysine-residue succinyltransferase] S-glutaryldihydrolipoyllysine + Thiamin diphosphate (R13167, EC 1.2.4.-). Catalysed by 2-oxoadipate dehydrogenase E1 component: DHTKD1.
* [Dihydrolipoyllysine-residue succinyltransferase] S-glutaryldihydrolipoyllysine => Enzyme N6-(dihydrolipoyl)lysine + Glutaryl-CoA. Glutaryl-CoA + Enzyme N6-(dihydrolipoyl)lysine <=> CoA + [Dihydrolipoyllysine-residue succinyltransferase] S-glutaryldihydrolipoyllysine (R02571, EC 2.3.1.61). Catalysed by 2-oxoglutarate dehydrogenase E2 component (dihydrolipoamide succinyltransferase): DLST (129562553).
* [Dihydrolipoyllysine-residue succinyltransferase] S-succinyldihydrolipoyllysine => Succinyl-CoA + Enzyme N6-(dihydrolipoyl)lysine. Succinyl-CoA + Enzyme N6-(dihydrolipoyl)lysine <=> CoA + [Dihydrolipoyllysine-residue succinyltransferase] S-succinyldihydrolipoyllysine (R02570, EC 2.3.1.61). Catalysed by 2-oxoglutarate dehydrogenase E2 component (dihydrolipoamide succinyltransferase): DLST.
* (R)-Lipoate => Lipoyl-AMP. ATP + (R)-Lipoate <=> Diphosphate + Lipoyl-AMP (R07770, EC 6.3.1.20). Catalysed by medium-chain acyl-CoA ligase / lipoate-activating enzyme: ACSM1 (129545427).
* Lipoyl-AMP => Enzyme N6-(lipoyl)lysine. Lipoyl-AMP + Lipoyl-carrier protein E2 <=> Enzyme N6-(lipoyl)lysine + AMP (R12450). Catalysed by lipoyltransferase 1: LIPT1.

Modules complete in this genome
* Glycine cleavage system (M00621)
* Pyruvate oxidation, pyruvate => acetyl-CoA (M00307)
* Lipoic acid biosynthesis, eukaryotes, octanoyl-ACP => dihydrolipoyl-H (M00882)
* Lipoic acid biosynthesis, animals and bacteria, octanoyl-ACP => dihydrolipoyl-H => dihydrolipoyl-E2 (M00883)
